vernolate biosynthesis I

Organism: Ricinus communis
Source: CastorbeanCyc enzyme list, placed on PMN pathways by enzyme name (computationally predicted pathway/genome database)

Identifier: PWY-6014
Synonyms: vernolic acid biosynthesis I
Pathway class: Vernolate Biosynthesis
Linked pathways: a [glycerolipid]-linoleate -> linoleate biosynthesis I (plants)
Evidence in the reference record: computational

Summary (from the reference record of this pathway):
Vernolic acid is an unusual fatty acid containing an epoxy bond. It was found in high concentration in seed oils of the Vernonia sp, Crepis palaestina as well as Euphorbia lagascae (from 60 up to 75%). Epoxy fatty acids are widely used as plastisizers. Divergent classes of enzymes have been reported to catalyze the synthesis of vernolic acid from linoleic acid. In developing seeds of Euphorbia lagascae, the epoxidation reaction can be catalyzed by a cytochrome P450 which acts on linoleic acid bound to phosphatidylcholine [PMID 8489257] as well as on free linoleic acids [PMID 8267615]. A peroxygenase was also reported in this plant to epoxidize free linoleic acid to vernolic acid [PMID 8267615]. In contrast, in Crepis palaestina, a fatty acid desaturase-like enzyme is involved [PMID 9572738].

Reaction steps:
1. a [glycerolipid]-linoleate + 2 ferrocytochrome b5 + dioxygen + 2 H+ => a [glycerolipid]-vernolate + 2 ferricytochrome b5 + H2O (EC 1.14.18; RXN-9703)
   enzyme: linoleate 12-epoxygenase, encoded by 30073.T000046, 29083.T000002, 29428.T000002, 29581.T000007, 30148.T000075, 30148.T000076, 30148.T000077, 30148.T000080, 30148.T000082, 29827.T000078, 29842.T000122, 29842.T000123

Genes (12): 30073.T000046, 29083.T000002, 29428.T000002, 29581.T000007, 30148.T000075, 30148.T000076, 30148.T000077, 30148.T000080, 30148.T000082, 29827.T000078, 29842.T000122, 29842.T000123
